Glycine biosynthesis in Flavobacterium cerinum

Class: Amino-acid biosynthesis. Proteins placed by automatic annotation (unreviewed entries).

Sub-pathway: glycine from L-serine
Step 1 of 1: glycine hydroxymethyltransferase (EC 2.1.2.1). Genes: glyA (EPI11_13030, A0A3S3QCC7)
  (6R)-5,10-methylene-5,6,7,8-tetrahydrofolate + glycine + H2O = (6S)-5,6,7,8-tetrahydrofolate + L-serine [RHEA:15481]
